A KEGG organism pathway
Organism: Streptomyces drozdowiczii (Prokaryotes > Bacteria > Actinomycetota > Streptomyces)
Genes are placed on KEGG's reference pathway by orthology. The organism may not use every step.

Reactions:
* 2-Oxo-2,3-dihydrofuran-5-acetate => 3-Oxoadipate. 2-Oxo-2,3-dihydrofuran-5-acetate + H2O <=> 3-Oxoadipate (R02991, EC 3.1.1.24). Catalysed by 3-oxoadipate enol-lactonase / 4-carboxymuconolactone decarboxylase: NEH16_04650.
* Cyclohexane-1-carboxylate => trans-4-Hydroxycyclohexanecarboxylate. Cyclohexane-1-carboxylate + 2 Reduced ferredoxin + Oxygen + 2 H+ <=> trans-4-Hydroxycyclohexanecarboxylate + 2 Oxidized ferredoxin + H2O (R13327, EC 1.14.15.40). Catalysed by 3-phenylpropionate/trans-cinnamate dioxygenase ferredoxin reductase component: NEH16_21945, NEH16_23585.
* 2-Hydroxy-2,4-pentadienoate => 4-Hydroxy-2-oxopentanoate. 2-Hydroxy-2,4-pentadienoate + H2O <=> 4-Hydroxy-2-oxopentanoate (R02601, EC 4.2.1.80). Catalysed by 2-keto-4-pentenoate hydratase: mhpD (NEH16_30255).
* 4-Hydroxy-2-oxopentanoate => Acetaldehyde + Pyruvate. Acetaldehyde + Pyruvate <=> 4-Hydroxy-2-oxopentanoate (R00750, EC 4.1.3.39). Catalysed by 4-hydroxy 2-oxovalerate aldolase: dmpG (NEH16_30265).
* Acetaldehyde <=> Acetyl-CoA. Acetaldehyde + CoA + NAD+ <=> Acetyl-CoA + NADH + H+ (R00228, EC 1.2.1.10). Catalysed by acetaldehyde dehydrogenase: NEH16_30260.
* 2-Hydroxymuconate semialdehyde => 2-Hydroxymuconate. 2-Hydroxymuconate semialdehyde + NAD+ + H2O <=> 2-Hydroxymuconate + NADH + H+ (R02762, EC 1.2.1.85). Catalysed by aminomuconate-semialdehyde/2-hydroxymuconate-6-semialdehyde dehydrogenase: NEH16_30295.
* gamma-Oxalocrotonate => 2-Hydroxy-2,4-pentadienoate. gamma-Oxalocrotonate <=> 2-Hydroxy-2,4-pentadienoate + CO2 (R02602, EC 4.1.1.77). Catalysed by 2-oxo-3-hexenedioate decarboxylase: NEH16_30290.
* 3-Oxoadipyl-CoA => Succinyl-CoA + Acetyl-CoA. Succinyl-CoA + Acetyl-CoA <=> CoA + 3-Oxoadipyl-CoA (R00829, EC 2.3.1.16). Catalysed by acetyl-CoA acyltransferase: NEH16_05805.
* 2-Carboxy-2,5-dihydro-5-oxofuran-2-acetate <=> 2-Oxo-2,3-dihydrofuran-5-acetate. 2-Carboxy-2,5-dihydro-5-oxofuran-2-acetate <=> 2-Oxo-2,3-dihydrofuran-5-acetate + CO2 (R03470, EC 4.1.1.44). Catalysed by 4-carboxymuconolactone decarboxylase: NEH16_13830; 3-oxoadipate enol-lactonase / 4-carboxymuconolactone decarboxylase: NEH16_04650.
* 3-Hydroxypimeloyl-CoA => 3-Oxopimeloyl-CoA. 3-Hydroxypimeloyl-CoA + NAD+ <=> 3-Oxopimeloyl-CoA + NADH + H+ (R05305, EC 1.1.1.35). Catalysed by 3-hydroxyacyl-CoA dehydrogenase / enoyl-CoA hydratase / 3-hydroxybutyryl-CoA epimerase: NEH16_03520.
* 3-Oxopimeloyl-CoA => Glutaryl-CoA. 3-Oxopimeloyl-CoA + CoA <=> Glutaryl-CoA + Acetyl-CoA (R05586, EC 2.3.1.16). Catalysed by acetyl-CoA acyltransferase: NEH16_05805.
* Glutaryl-CoA => Crotonoyl-CoA. Glutaryl-CoA + Electron-transferring flavoprotein <=> Crotonoyl-CoA + Reduced electron-transferring flavoprotein + CO2 (R02488, EC 1.3.8.6). Catalysed by glutaryl-CoA dehydrogenase: NEH16_25340.
* Crotonoyl-CoA => (S)-3-Hydroxybutanoyl-CoA. (S)-3-Hydroxybutanoyl-CoA <=> Crotonoyl-CoA + H2O (R03026, EC 4.2.1.17). Catalysed by enoyl-CoA hydratase: NEH16_09250; 3-hydroxyacyl-CoA dehydrogenase / enoyl-CoA hydratase / 3-hydroxybutyryl-CoA epimerase: NEH16_03520.
* (S)-3-Hydroxybutanoyl-CoA => Acetoacetyl-CoA. (S)-3-Hydroxybutanoyl-CoA + NADP+ <=> Acetoacetyl-CoA + NADPH + H+ (R01976, EC 1.1.1.157). Catalysed by 3-hydroxybutyryl-CoA dehydrogenase: NEH16_04220, NEH16_05390, NEH16_09545, NEH16_26150.
* Acetoacetyl-CoA => Acetyl-CoA. 2 Acetyl-CoA <=> CoA + Acetoacetyl-CoA (R00238, EC 2.3.1.16, 2.3.1.9). Catalysed by acetyl-CoA C-acetyltransferase: NEH16_03525, NEH16_05380, NEH16_18140, NEH16_19255; acetyl-CoA acyltransferase: NEH16_05805.
* 2,3-Dihydroxybenzoate => Catechol. 2,3-Dihydroxybenzoate <=> Catechol + CO2 (R00821, EC 4.1.1.46). Catalysed by 2,3-dihydroxybenzoate decarboxylase: NEH16_02105, NEH16_02125.

This pathway is Benzoate degradation - Streptomyces drozdowiczii.
KEGG pathway sdrz00362
Class: Metabolism > Xenobiotics biodegradation and metabolism
